IMP biosynthesis via de novo pathway in Actinophytocola oryzae

Class: Purine metabolism. Proteins placed by automatic annotation (unreviewed entries).

Sub-pathway: IMP from 5-formamido-1-(5-phospho-D-ribosyl)imidazole-4-carboxamide
Step 1 of 1: IMP cyclohydrolase (EC 3.5.4.10); phosphoribosylaminoimidazolecarboxamide formyltransferase (EC 2.1.2.3). Genes: purH (CLV71_12071, A0A4V3FQX8)
  IMP + H2O = 5-formamido-1-(5-phospho-D-ribosyl)imidazole-4-carboxamide [RHEA:18445]
  (6R)-10-formyltetrahydrofolate + 5-amino-1-(5-phospho-beta-D-ribosyl)imidazole-4-carboxamide = 5-formamido-1-(5-phospho-D-ribosyl)imidazole-4-carboxamide + (6S)-5,6,7,8-tetrahydrofolate [RHEA:22192]

Sub-pathway: N(1)-(5-phospho-D-ribosyl)glycinamide from 5-phospho-alpha-D-ribose 1-diphosphate
Step 1 of 2: amidophosphoribosyltransferase (EC 2.4.2.14). Genes: purF (CLV71_12426, A0A4R7UTP4)
  5-phospho-beta-D-ribosylamine + L-glutamate + diphosphate = 5-phospho-alpha-D-ribose 1-diphosphate + L-glutamine + H2O [RHEA:14905]
Step 2 of 2: phosphoribosylamine--glycine ligase (EC 6.3.4.13). Genes: purD (CLV71_10614, A0A4R7VMD0)
  5-phospho-beta-D-ribosylamine + glycine + ATP = N(1)-(5-phospho-beta-D-ribosyl)glycinamide + ADP + phosphate + H(+) [RHEA:17453]

Sub-pathway: N(2)-formyl-N(1)-(5-phospho-D-ribosyl)glycinamide from N(1)-(5-phospho-D-ribosyl)glycinamide (10-formyl THF route)
Step 1 of 1: phosphoribosylglycinamide formyltransferase 1 (EC 2.1.2.2). Genes: purN (CLV71_12070, A0A4R7UXY5)
  N(1)-(5-phospho-beta-D-ribosyl)glycinamide + (6R)-10-formyltetrahydrofolate = N(2)-formyl-N(1)-(5-phospho-beta-D-ribosyl)glycinamide + (6S)-5,6,7,8-tetrahydrofolate + H(+) [RHEA:15053]

Sub-pathway: 5-amino-1-(5-phospho-D-ribosyl)imidazole from N(2)-formyl-N(1)-(5-phospho-D-ribosyl)glycinamide
Step 1 of 2: phosphoribosylformylglycinamidine synthase (EC 6.3.5.3). Genes: purL (CLV71_12414, A0A4R7UVE3), purS (CLV71_12412, A0A4R7UWT3)
  N(2)-formyl-N(1)-(5-phospho-beta-D-ribosyl)glycinamide + L-glutamine + ATP + H2O = 2-formamido-N(1)-(5-O-phospho-beta-D-ribosyl)acetamidine + L-glutamate + ADP + phosphate + H(+) [RHEA:17129]
Step 1 of 2: phosphoribosylformylglycinamidine synthase (EC 6.3.5.3); glutaminase (EC 3.5.1.2). Genes: purQ (CLV71_12413, A0A4R7UY44)
  N(2)-formyl-N(1)-(5-phospho-beta-D-ribosyl)glycinamide + L-glutamine + ATP + H2O = 2-formamido-N(1)-(5-O-phospho-beta-D-ribosyl)acetamidine + L-glutamate + ADP + phosphate + H(+) [RHEA:17129]
  L-glutamine + H2O = L-glutamate + NH4(+) [RHEA:15889]
Step 2 of 2: phosphoribosylformylglycinamidine cyclo-ligase (EC 6.3.3.1). Genes: purM (CLV71_12427, A0A4R7UU87)
  2-formamido-N(1)-(5-O-phospho-beta-D-ribosyl)acetamidine + ATP = 5-amino-1-(5-phospho-beta-D-ribosyl)imidazole + ADP + phosphate + H(+) [RHEA:23032]

Sub-pathway: 5-amino-1-(5-phospho-D-ribosyl)imidazole-4-carboxylate from 5-amino-1-(5-phospho-D-ribosyl)imidazole (N5-CAIR route)
Step 1 of 2: 5-(carboxyamino)imidazole ribonucleotide synthase (EC 6.3.4.18). Genes: purK (CLV71_13057, A0A4V3FQA4)
  5-amino-1-(5-phospho-beta-D-ribosyl)imidazole + hydrogencarbonate + ATP = 5-carboxyamino-1-(5-phospho-D-ribosyl)imidazole + ADP + phosphate + 2 H(+) [RHEA:19317]
Step 2 of 2: 5-(carboxyamino)imidazole ribonucleotide mutase (EC 5.4.99.18). Genes: purE (CLV71_13056, A0A4R7URE9)
  5-carboxyamino-1-(5-phospho-D-ribosyl)imidazole + H(+) = 5-amino-1-(5-phospho-D-ribosyl)imidazole-4-carboxylate [RHEA:13193]

Sub-pathway: 5-amino-1-(5-phospho-D-ribosyl)imidazole-4-carboxamide from 5-amino-1-(5-phospho-D-ribosyl)imidazole-4-carboxylate
Step 1 of 2: phosphoribosylaminoimidazolesuccinocarboxamide synthase (EC 6.3.2.6). Genes: purC (CLV71_119133, A0A4V3FR11)
  5-amino-1-(5-phospho-D-ribosyl)imidazole-4-carboxylate + L-aspartate + ATP = (2S)-2-[5-amino-1-(5-phospho-beta-D-ribosyl)imidazole-4-carboxamido]succinate + ADP + phosphate + 2 H(+) [RHEA:22628]
Step 2 of 2: adenylosuccinate lyase (EC 4.3.2.2). Genes: CLV71_1242 (A0A4R7UWS4)
  (2S)-2-[5-amino-1-(5-phospho-beta-D-ribosyl)imidazole-4-carboxamido]succinate = 5-amino-1-(5-phospho-beta-D-ribosyl)imidazole-4-carboxamide + fumarate [RHEA:23920]
  N(6)-(1,2-dicarboxyethyl)-AMP = fumarate + AMP [RHEA:16853]

Sub-pathway: formate from 10-formyl-5,6,7,8-tetrahydrofolate
Step 1 of 1: formyltetrahydrofolate deformylase (EC 3.5.1.10). Genes: purU (CLV71_110124, A0A4V6Q6Q1)
  (6R)-10-formyltetrahydrofolate + H2O = (6S)-5,6,7,8-tetrahydrofolate + formate + H(+) [RHEA:19833]
